Pathway: Peptidoglycan biosynthesis - Stenotrophomonas geniculata
KEGG pathway sgen00550
Organism: Stenotrophomonas geniculata (Prokaryotes > Bacteria > other Gammaproteobacteria > Stenotrophomonas)
Derived from the reference map by orthology, which does not show that the pathway is active here.
Class: Metabolism > Glycan biosynthesis and metabolism

[Reactions]
* UDP-N-acetyl-alpha-D-glucosamine => UDP-N-acetyl-3-(1-carboxyvinyl)-D-glucosamine. Phosphoenolpyruvate + UDP-N-acetyl-alpha-D-glucosamine <=> UDP-N-acetyl-3-(1-carboxyvinyl)-D-glucosamine + Orthophosphate (R00660, EC 2.5.1.7). Catalysed by UDP-N-acetylglucosamine 1-carboxyvinyltransferase: murA (RKE57_04800).
* UDP-N-acetyl-3-(1-carboxyvinyl)-D-glucosamine => UDP-N-acetylmuramate. UDP-N-acetylmuramate + NAD+ <=> UDP-N-acetyl-3-(1-carboxyvinyl)-D-glucosamine + NADH + H+ (R03191, EC 1.3.1.98). Catalysed by UDP-N-acetylmuramate dehydrogenase: murB (RKE57_09130).
* UDP-N-acetylmuramate => UDP-N-acetylmuramoyl-L-alanine. ATP + UDP-N-acetylmuramate + L-Alanine <=> ADP + Orthophosphate + UDP-N-acetylmuramoyl-L-alanine (R03193, EC 6.3.2.8). Catalysed by UDP-N-acetylmuramate--alanine ligase: murC (RKE57_02930).
* UDP-N-acetylmuramoyl-L-alanyl-gamma-D-glutamyl-L-lysine + D-Alanyl-D-alanine => UDPMurNAc(oyl-L-Ala-D-gamma-Glu-L-Lys-D-Ala-D-Ala). ATP + UDP-N-acetylmuramoyl-L-alanyl-gamma-D-glutamyl-L-lysine + D-Alanyl-D-alanine <=> ADP + Orthophosphate + UDPMurNAc(oyl-L-Ala-D-gamma-Glu-L-Lys-D-Ala-D-Ala) (R04573, EC 6.3.2.10). Catalysed by UDP-N-acetylmuramoyl-tripeptide--D-alanyl-D-alanine ligase: murF (RKE57_02910).
* UDPMurNAc(oyl-L-Ala-D-gamma-Glu-L-Lys-D-Ala-D-Ala) + di-trans,poly-cis-Undecaprenyl phosphate => MurAc(oyl-L-Ala-D-gamma-Glu-L-Lys-D-Ala-D-Ala)-diphospho-undecaprenol. UDPMurNAc(oyl-L-Ala-D-gamma-Glu-L-Lys-D-Ala-D-Ala) + di-trans,poly-cis-Undecaprenyl phosphate <=> UMP + MurAc(oyl-L-Ala-D-gamma-Glu-L-Lys-D-Ala-D-Ala)-diphospho-undecaprenol (R05629, EC 2.7.8.13). Catalysed by phospho-N-acetylmuramoyl-pentapeptide-transferase: mraY (RKE57_02915).
* MurAc(oyl-L-Ala-D-gamma-Glu-L-Lys-D-Ala-D-Ala)-diphospho-undecaprenol => Undecaprenyl-diphospho-N-acetylmuramoyl-(N-acetylglucosamine)-L-alanyl-gamma-D-glutamyl-L-lysyl-D-alanyl-D-alanine. MurAc(oyl-L-Ala-D-gamma-Glu-L-Lys-D-Ala-D-Ala)-diphospho-undecaprenol + UDP-N-acetyl-alpha-D-glucosamine <=> Undecaprenyl-diphospho-N-acetylmuramoyl-(N-acetylglucosamine)-L-alanyl-gamma-D-glutamyl-L-lysyl-D-alanyl-D-alanine + UDP (R05662, EC 2.4.1.227). Catalysed by UDP-N-acetylglucosamine--N-acetylmuramyl-(pentapeptide) pyrophosphoryl-undecaprenol N-acetylglucosamine transferase: murG (RKE57_02925).
* UDP-N-acetylmuramoyl-L-alanyl-D-glutamate => UDP-N-acetylmuramoyl-L-alanyl-gamma-D-glutamyl-meso-2,6-diaminopimelate. ATP + UDP-N-acetylmuramoyl-L-alanyl-D-glutamate + meso-2,6-Diaminoheptanedioate <=> ADP + Orthophosphate + UDP-N-acetylmuramoyl-L-alanyl-gamma-D-glutamyl-meso-2,6-diaminopimelate (R02788, EC 6.3.2.13). Catalysed by UDP-N-acetylmuramoyl-L-alanyl-D-glutamate--2,6-diaminopimelate ligase: RKE57_02905.
* UDP-N-acetylmuramoyl-L-alanyl-gamma-D-glutamyl-meso-2,6-diaminopimelate + D-Alanyl-D-alanine => UDP-N-acetylmuramoyl-L-alanyl-D-glutamyl-6-carboxy-L-lysyl-D-alanyl-D-alanine. ATP + UDP-N-acetylmuramoyl-L-alanyl-gamma-D-glutamyl-meso-2,6-diaminopimelate + D-Alanyl-D-alanine <=> ADP + Orthophosphate + UDP-N-acetylmuramoyl-L-alanyl-D-glutamyl-6-carboxy-L-lysyl-D-alanyl-D-alanine (R04617, EC 6.3.2.10). Catalysed by UDP-N-acetylmuramoyl-tripeptide--D-alanyl-D-alanine ligase: murF.
* UDP-N-acetylmuramoyl-L-alanyl-D-glutamyl-6-carboxy-L-lysyl-D-alanyl-D-alanine + di-trans,poly-cis-Undecaprenyl phosphate => Undecaprenyl-diphospho-N-acetylmuramoyl-L-alanyl-D-glutamyl-meso-2,6-diaminopimeloyl-D-alanyl-D-alanine. UDP-N-acetylmuramoyl-L-alanyl-D-glutamyl-6-carboxy-L-lysyl-D-alanyl-D-alanine + di-trans,poly-cis-Undecaprenyl phosphate <=> UMP + Undecaprenyl-diphospho-N-acetylmuramoyl-L-alanyl-D-glutamyl-meso-2,6-diaminopimeloyl-D-alanyl-D-alanine (R05630, EC 2.7.8.13). Catalysed by phospho-N-acetylmuramoyl-pentapeptide-transferase: mraY.
* Undecaprenyl-diphospho-N-acetylmuramoyl-L-alanyl-D-glutamyl-meso-2,6-diaminopimeloyl-D-alanyl-D-alanine => Undecaprenyl-diphospho-N-acetylmuramoyl-(N-acetylglucosamine)-L-alanyl-D-glutamyl-meso-2,6-diaminopimeloyl-D-alanyl-D-alanine. Undecaprenyl-diphospho-N-acetylmuramoyl-L-alanyl-D-glutamyl-meso-2,6-diaminopimeloyl-D-alanyl-D-alanine + UDP-N-acetyl-alpha-D-glucosamine <=> Undecaprenyl-diphospho-N-acetylmuramoyl-(N-acetylglucosamine)-L-alanyl-D-glutamyl-meso-2,6-diaminopimeloyl-D-alanyl-D-alanine + UDP (R05032, EC 2.4.1.227). Catalysed by UDP-N-acetylglucosamine--N-acetylmuramyl-(pentapeptide) pyrophosphoryl-undecaprenol N-acetylglucosamine transferase: murG.
* UDP-N-acetylmuramoyl-L-alanine => UDP-N-acetyl-alpha-D-muramoyl-L-alanyl-L-glutamate. ATP + UDP-N-acetylmuramoyl-L-alanine + L-Glutamate <=> ADP + Orthophosphate + UDP-N-acetyl-alpha-D-muramoyl-L-alanyl-L-glutamate (R12272, EC 6.3.2.53). Catalysed by UDP-N-acetylmuramoyl-L-alanine---L-glutamate ligase: murD (RKE57_05055).
* UDP-N-acetyl-alpha-D-muramoyl-L-alanyl-L-glutamate => UDP-N-acetylmuramoyl-L-alanyl-D-glutamate. ATP + UDP-N-acetyl-alpha-D-muramoyl-L-alanyl-L-glutamate + H2O <=> AMP + Diphosphate + UDP-N-acetylmuramoyl-L-alanyl-D-glutamate (R12271, EC 5.1.1.23). Catalysed by UDP-N-acetyl-alpha-D-muramoyl-L-alanyl-L-glutamate epimerase: murL (RKE57_05050).
* UDP-N-acetyl-3-(1-carboxyvinyl)-D-glucosamine => UDP-N-acetylmuramate. UDP-N-acetylmuramate + NADP+ <=> UDP-N-acetyl-3-(1-carboxyvinyl)-D-glucosamine + NADPH + H+ (R03192, EC 1.3.1.98). Catalysed by UDP-N-acetylmuramate dehydrogenase: murB.
* D-Alanine <=> D-Alanyl-D-alanine. ATP + 2 D-Alanine <=> ADP + Orthophosphate + D-Alanyl-D-alanine (R01150, EC 6.3.2.4). Catalysed by D-alanine-D-alanine ligase: ddlA (RKE57_00665), RKE57_02935.
* trans,trans-Farnesyl diphosphate => di-trans,poly-cis-Undecaprenyl diphosphate. trans,trans-Farnesyl diphosphate + 8 Isopentenyl diphosphate <=> di-trans,poly-cis-Undecaprenyl diphosphate + 8 Diphosphate (R06447, EC 2.5.1.31). Catalysed by undecaprenyl diphosphate synthase: uppS (RKE57_06740).
* di-trans,poly-cis-Undecaprenyl diphosphate => di-trans,poly-cis-Undecaprenyl phosphate. di-trans,poly-cis-Undecaprenyl diphosphate + H2O <=> di-trans,poly-cis-Undecaprenyl phosphate + Orthophosphate (R05627, EC 3.6.1.27). Catalysed by undecaprenyl-diphosphatase: RKE57_00370; undecaprenyl-diphosphatase: RKE57_03960.

[Other genes on the map]
* mtgA (RKE57_15890): monofunctional biosynthetic peptidoglycan transglycosylase [K03814; EC 2.4.99.28]
* RKE57_16925: penicillin-binding protein 1A [K05366; EC 2.4.99.28, 3.4.16.4]
* mrcB (RKE57_16085): penicillin-binding protein 1B [K05365; EC 2.4.99.28, 3.4.16.4]
* pbpC (RKE57_15715): penicillin-binding protein 1C [K05367; EC 2.4.99.28]
* ftsW (RKE57_02920): putative lipid II flippase FtsW [K03588; EC 2.4.99.28]
* rodA (RKE57_17990): rod shape-determining protein RodA [K05837; EC 2.4.99.28]
* rodA (RKE57_17995): rod shape-determining protein RodA [K05837; EC 2.4.99.28]
* mrdA (RKE57_18000): penicillin-binding protein 2 [K05515; EC 3.4.16.4]
* RKE57_02900: penicillin-binding protein 2 [K03587; EC 3.4.16.4]
* RKE57_17970: D-alanyl-D-alanine carboxypeptidase family protein [K07258; EC 3.4.16.4]
* RKE57_18900: D-alanyl-D-alanine carboxypeptidase family protein [K07258; EC 3.4.16.4]
* RKE57_05485: D-alanyl-D-alanine carboxypeptidase family protein [K07260; EC 3.4.17.14]
